Glycolysis in Smithornis capensis

Class: Carbohydrate degradation. Proteins placed by automatic annotation (unreviewed entries).

Sub-pathway: D-glyceraldehyde 3-phosphate and glycerone phosphate from D-glucose
Step 1 of 4: hexokinase (EC 2.7.1.1); glucokinase (EC 2.7.1.2). Genes: Hk1 (SMICAP_R11953, A0A7K8QLL9), Hk2 (SMICAP_R14154, A0A7K8R3I2)
  D-glucose + ATP = D-glucose 6-phosphate + ADP + H(+) [RHEA:17825]
  a D-hexose + ATP = a D-hexose 6-phosphate + ADP + H(+) [RHEA:22740]
  D-fructose + ATP = D-fructose 6-phosphate + ADP + H(+) [RHEA:16125]
Step 1 of 4: hexokinase (EC 2.7.1.1); glucokinase (EC 2.7.1.2); mannokinase (EC 2.7.1.7). Genes: Gck (SMICAP_R05434, A0A7K8R3B1), Hk3 (SMICAP_R07004, A0A7K8R7A9)
  D-glucose + ATP = D-glucose 6-phosphate + ADP + H(+) [RHEA:17825]
  a D-hexose + ATP = a D-hexose 6-phosphate + ADP + H(+) [RHEA:22740]
  D-fructose + ATP = D-fructose 6-phosphate + ADP + H(+) [RHEA:16125]
  D-mannose + ATP = D-mannose 6-phosphate + ADP + H(+) [RHEA:11028]
Step 2 of 4: glucose-6-phosphate isomerase (EC 5.3.1.9). Genes: Gpi (SMICAP_R05521, A0A7K8QWB1)
  alpha-D-glucose 6-phosphate = beta-D-fructose 6-phosphate [RHEA:11816]
Step 3 of 4: 6-phosphofructokinase (EC 2.7.1.11). Genes: Pfkp (SMICAP_R07422, A0A7K8Q696), Pfkl_1 (SMICAP_R13557, A0A7K8QP96), Pfkl_0 (SMICAP_R13553, A0A7K8QQC7), Pfkm (SMICAP_R07270, A0A7K8R893)
  beta-D-fructose 6-phosphate + ATP = beta-D-fructose 1,6-bisphosphate + ADP + H(+) [RHEA:16109]
Step 4 of 4: fructose-bisphosphate aldolase (EC 4.1.2.13). Genes: Aldob (SMICAP_R12867, A0A7K8QYP0), Aldoc (SMICAP_R10142, A0A7K8R835)
  beta-D-fructose 1,6-bisphosphate = D-glyceraldehyde 3-phosphate + dihydroxyacetone phosphate [RHEA:14729]

Sub-pathway: D-glyceraldehyde 3-phosphate from glycerone phosphate
Step 1 of 1: triose-phosphate isomerase (EC 5.3.1.1); methylglyoxal synthase (EC 4.2.3.3). Genes: Tpi1 (SMICAP_R07575, A0A7K8QTY7)
  D-glyceraldehyde 3-phosphate = dihydroxyacetone phosphate [RHEA:18585]
  dihydroxyacetone phosphate = methylglyoxal + phosphate [RHEA:17937]

Sub-pathway: pyruvate from D-glyceraldehyde 3-phosphate
Step 1 of 5: glyceraldehyde-3-phosphate dehydrogenase (phosphorylating) (EC 1.2.1.12); glyceraldehyde-3-phosphate dehydrogenase (NAD(P)(+)) (phosphorylating) (EC 1.2.1.59). Genes: Gapdh (SMICAP_R07593, A0A7K8QV25)
  D-glyceraldehyde 3-phosphate + phosphate + NAD(+) = (2R)-3-phospho-glyceroyl phosphate + NADH + H(+) [RHEA:10300]
  S-nitroso-L-cysteinyl-[GAPDH] + L-cysteinyl-[protein] = L-cysteinyl-[GAPDH] + S-nitroso-L-cysteinyl-[protein] [RHEA:66684]
Step 2 of 5: phosphoglycerate kinase (EC 2.7.2.3). Genes: Pgk (SMICAP_R09575, A0A7K8QQT4)
  (2R)-3-phosphoglycerate + ATP = (2R)-3-phospho-glyceroyl phosphate + ADP [RHEA:14801]
Step 4 of 5: phosphopyruvate hydratase (EC 4.2.1.11). Genes: Eno4 (SMICAP_R11752, A0A7K8Q774), Eno1 (SMICAP_R12226, A0A7K8QI82), Eno3 (SMICAP_R01266, A0A7K8R821)
  (2R)-2-phosphoglycerate = phosphoenolpyruvate + H2O [RHEA:10164]
Step 5 of 5: pyruvate kinase (EC 2.7.1.40). Genes: Pkm (SMICAP_R10078, A0A7K8R1N7)
  pyruvate + ATP = phosphoenolpyruvate + ADP + H(+) [RHEA:18157]

Not placed at a step:
Other members. Genes: Eno2 (SMICAP_R07576, A0A7K8QUY2)
